Solute transport > carrier-mediated transport > glycerate:glycolate transporter (PLGG1)
Erigeron canadensis, MapMan bin assignment (PLAZA 5.0)

Identifier: 24.2.18
Parent bin: Solute transport > carrier-mediated transport

Genes assigned to this bin (1):
- ECA233G2235
